Organism: Heterocephalus glaber
Source: Rat Genome Database Pathway Ontology annotations
Evidence codes: ISO sequence orthology

Genes annotated directly: ISO from SMPDB (18):
Ephx2 Ptgs1 Ltc4s Ggt1 Ptgs2 Alox12 Ptgis Ptges Gpx1 Tbxas1 Ptgds Alox12b Alox5 Prxl2b Jmjd7 Cyp2e1 Cyp2u1 Lta4h

Pathway: salicylic acid pharmacodynamics pathway
The pathway of salicylic acid-target interaction and of the biochemical or physiological responses to drug. Salicylic acid is used in the treatment of pain and inflammation and to reduce fever. Salts and esters of salicylic acid are known as salicylates. Genetic variations can cause differences in the response of the organism to the drug.
Identifier: PW:0002458
Parent terms: is a salicylic acid drug pathway
